Pathway: Xylene degradation - Aliisedimentitalea scapharcae
KEGG pathway asca00622
Organism: Aliisedimentitalea scapharcae (Prokaryotes > Bacteria > Alphaproteobacteria > Aliisedimentitalea)
Genes are placed on KEGG's reference pathway by orthology. The organism may not use every step.
Class: Metabolism > Xenobiotics biodegradation and metabolism

Reactions:
- 4-Methylcatechol => 2-Hydroxy-5-methyl-cis,cis-muconic semialdehyde. 4-Methylcatechol + Oxygen <=> 2-Hydroxy-5-methyl-cis,cis-muconic semialdehyde (R05295, EC 1.13.11.2). Catalysed by catechol 2,3-dioxygenase: QEZ52_03915.
- 2,3-Dihydroxytoluene => 2-Hydroxy-6-keto-2,4-heptadienoate. 2,3-Dihydroxytoluene + Oxygen <=> 2-Hydroxy-6-keto-2,4-heptadienoate (R04089, EC 1.13.11.2). Catalysed by catechol 2,3-dioxygenase: QEZ52_03915.
